D-ribose degradation in Hippocampus comes

Class: Carbohydrate metabolism. Proteins placed by automatic annotation (unreviewed entries).

Sub-pathway: D-ribose 5-phosphate from beta-D-ribopyranose
Step 2 of 2: ribokinase (EC 2.7.1.15). Genes: RBKS (A0A3Q2XQW5)
  D-ribose + ATP = D-ribose 5-phosphate + ADP + H(+) [RHEA:13697]
